Pathway: Integrated stress response (ISR) signaling pathway - Candidatus Vidania fulgoroideorum
KEGG pathway vfg04156
Organism: Candidatus Vidania fulgoroideorum (Prokaryotes > Bacteria > Betaproteobacteria > Vidania)
Projected from a reference pathway through KEGG orthologs, so not all of it need apply to this organism.
Only part of this genome's gene assignments is listed here.
Class: Cellular Processes > Cell growth and death

Genes:
C9I84_133: molecular chaperone DnaK [K04043]
C9I84_127: chaperonin GroEL [K04077; EC 5.6.1.7]
